XMP biosynthesis via de novo pathway in Hanseniaspora uvarum

Class: Purine metabolism. Proteins placed by automatic annotation (unreviewed entries).

Sub-pathway: XMP from IMP
Step 1 of 1: IMP dehydrogenase (EC 1.1.1.205). Genes: AWRI3580_g264 (A0A1E5S0B6)
  IMP + NAD(+) + H2O = XMP + NADH + H(+) [RHEA:11708]
